Selenocompound metabolism - Thermobispora bispora
KEGG pathway tbi00450
Organism: Thermobispora bispora (Prokaryotes > Bacteria > Actinomycetota > Thermobispora)
The steps and any description are KEGG's general ones. This genome's genes are matched to them by orthology.
Class: Metabolism > Metabolism of other amino acids

## Reactions
  L-Selenocysteine => L-Alanine + Hydrogen selenide. L-Selenocysteine + Reduced acceptor <=> Hydrogen selenide + L-Alanine + Acceptor (R03599, EC 4.4.1.16). Catalysed by cysteine desulfurase / selenocysteine lyase: Tbis_1968.
  Selenate => Adenylyl selenate. ATP + Selenate <=> Diphosphate + Adenylyl selenate (R04929, EC 2.7.7.4). Catalysed by sulfate adenylyltransferase subunit 1: Tbis_3148; sulfate adenylyltransferase subunit 2: Tbis_3149; sulfate adenylyltransferase: Tbis_3137.
  L-Selenocysteine => L-Selenocystathionine. O-Phosphorylhomoserine + L-Selenocysteine <=> L-Selenocystathionine + Orthophosphate (R04944, EC 2.5.1.48). Catalysed by cystathionine gamma-synthase: Tbis_3117.
  L-Selenocystathionine => Selenohomocysteine. L-Selenocystathionine + H2O <=> Selenohomocysteine + Ammonia + Pyruvate (R04941, EC 4.4.1.13). Catalysed by cysteine-S-conjugate beta-lyase: Tbis_2428.
  Selenohomocysteine => L-Selenomethionine. Selenohomocysteine + 5-Methyltetrahydropteroyltri-L-glutamate <=> L-Selenomethionine + Tetrahydropteroyltri-L-glutamate (R09365, EC 2.1.1.13). Catalysed by 5-methyltetrahydrofolate--homocysteine methyltransferase: Tbis_1854.
  L-Selenomethionine => Selenomethionyl-tRNA(Met). ATP + L-Selenomethionine + tRNA(Met) <=> AMP + Diphosphate + Selenomethionyl-tRNA(Met) (R04773, EC 6.1.1.10). Catalysed by methionyl-tRNA synthetase: Tbis_3171.
  L-Selenocysteine => L-Selenocystathionine. O-Succinyl-L-homoserine + L-Selenocysteine <=> L-Selenocystathionine + Succinate (R04946, EC 2.5.1.48). Catalysed by cystathionine gamma-synthase: Tbis_3117.
  Selenite => Hydrogen selenide. Hydrogen selenide + 3 NADP+ + 3 H2O <=> Selenite + 3 NADPH + 5 H+ (R03596, EC 1.8.1.9). Catalysed by thioredoxin reductase (NADPH): Tbis_3578.
  Methylselenic acid => Methaneselenol. 2 NADPH + 2 H+ + Methylselenic acid <=> 2 NADP+ + 2 H2O + Methaneselenol (R09372, EC 1.8.1.9). Catalysed by thioredoxin reductase (NADPH): Tbis_3578.
